Organism: Asparagus officinalis
Source: MapMan bin assignment (PLAZA 5.0)

Catalytic component NAA20 (1):
evm.TU.AsparagusV1_02.976.V1.1

Auxiliary component NAA25 (2):
evm.TU.AsparagusV1_07.705.V1.1, evm.TU.AsparagusV1_07.704.V1.1

MapMan bin: Protein modification > acetylation > NatB N-terminal acetylase complex
Identifier: 18.2.2
Parent bin: Protein modification > acetylation
Child terms with annotated genes: Protein modification > acetylation > NatB N-terminal acetylase complex > catalytic component NAA20 (1); Protein modification > acetylation > NatB N-terminal acetylase complex > auxiliary component NAA25 (2)
